Organism: Carpinus fangiana
Source: MapMan bin assignment (PLAZA 5.0)

Receptor protein (2):
Cfa006522 Cfa006065

Transducer (4):
Cfa003317, Cfa007201, Cfa007824, Cfa014976

Substrate adaptor of SCF ubiquitin ligase (4):
Cfa004067, Cfa014236, Cfa006127, Cfa018041

MapMan bin: Phytohormone action > gibberellin > perception and signal transduction
Identifier: 11.6.2
Parent bin: Phytohormone action > gibberellin
Child terms with annotated genes: Phytohormone action > gibberellin > perception and signal transduction > receptor protein (GID1) (2); Phytohormone action > gibberellin > perception and signal transduction > signal transducer (DELLA) (4); Phytohormone action > gibberellin > perception and signal transduction > substrate adaptor of SCF ubiquitin ligase (SLY) (4)
